Organism: Pisum sativum
Source: MapMan bin assignment (PLAZA 5.0)

Genes assigned to this bin (1):
- Psat7g235320

MapMan bin: RNA processing > organelle machinery > RNA modification > C-to-U RNA editing > PPR-type RNA editing factor activities > RNA editing factor (LPA66)
Identifier: 16.11.3.3.4.53
Parent bin: RNA processing > organelle machinery > RNA modification > C-to-U RNA editing > PPR-type RNA editing factor activities
